Tricarboxylic acid cycle in Methanolobus profundi

Class: Carbohydrate metabolism. Proteins placed by automatic annotation (unreviewed entries).

Sub-pathway: (S)-malate from fumarate
Step 1 of 1: fumarate hydratase (EC 4.2.1.2). Genes: fumC (SAMN04488696_1572, A0A1I4RTK3)
  (S)-malate = fumarate + H2O [RHEA:12460]

Sub-pathway: isocitrate from oxaloacetate
Step 1 of 2: citrate synthase (unknown stereospecificity) (EC 2.3.3.16); citrate (Si)-synthase (EC 2.3.3.1). Genes: SAMN04488696_1579 (A0A1I4RTQ6)
  oxaloacetate + acetyl-CoA + H2O = citrate + CoA + H(+) [RHEA:16845]
